UMP biosynthesis via de novo pathway in Dicaeum eximium

Class: Pyrimidine metabolism. Proteins placed by automatic annotation (unreviewed entries).

Sub-pathway: orotate from (S)-dihydroorotate (quinone route)
Step 1 of 1: dihydroorotate dehydrogenase (quinone) (EC 1.3.5.2). Genes: Dhodh (DICEXI_R05616, A0A7K9K3I2)
  (S)-dihydroorotate + a quinone = orotate + a quinol [RHEA:30187]

Sub-pathway: UMP from orotate
Step 2 of 2: orotidine-5'-phosphate decarboxylase (EC 4.1.1.23); orotate phosphoribosyltransferase (EC 2.4.2.10). Genes: Umps (DICEXI_R04467, A0A7K9JML8)
  orotidine 5'-phosphate + H(+) = UMP + CO2 [RHEA:11596]
  orotidine 5'-phosphate + diphosphate = orotate + 5-phospho-alpha-D-ribose 1-diphosphate [RHEA:10380]
